One subsystem of AGORA2 Collinsella aerofaciens ERR2221153, a genome-scale metabolic model of Collinsella aerofaciens ERR2221153, version 2.01: 8 reactions and 7 genes.

reaction | equation | compartment | EC | gene rule | PMID
4-amino-5-hydroxymethyl-2-methylpyrimidine synthetase | 5-amino-1-(5-phospho-D-ribosyl)imidazole + H2O → 4-Amino-5-hydroxymethyl-2-methylpyrimidine + glycolaldehyde + 0.5 O2 + phosphate | cytosol | - | ERR2221153.contigs.RAST.CDS.621 | -
hydroxymethylpyrimidine kinase (ATP) | 4-Amino-5-hydroxymethyl-2-methylpyrimidine + ATP → 4-Amino-2-methyl-5-phosphomethylpyrimidine + ADP + H+ | cytosol | 2.7.1.49 | ERR2221153.contigs.RAST.CDS.620 | -
phosphomethylpyrimidine kinase | 4-Amino-2-methyl-5-phosphomethylpyrimidine + ATP → 2-Methyl-4-amino-5-hydroxymethylpyrimidine diphosphate + ADP | cytosol | 2.7.4.7 | ERR2221153.contigs.RAST.CDS.620 | -
thiamine-phosphate diphosphorylase | 2-Methyl-4-amino-5-hydroxymethylpyrimidine diphosphate + 4-Methyl-5-(2-phosphoethyl)-thiazole + H+ → Diphosphate + Thiamin monophosphate | cytosol | 2.5.1.3 | ERR2221153.contigs.RAST.CDS.403 | -
4-amino-2-methyl-5-phosphomethylpyrimidine synthetase | 5-amino-1-(5-phospho-D-ribosyl)imidazole + H2O + NAD+ → 4-Amino-2-methyl-5-phosphomethylpyrimidine + 2 Formate + 3 H+ + NADH | cytosol | - | - | -
hydroxyethylthiazole kinase | 4-Methyl-5-(2-hydroxyethyl)-thiazole + ATP → 4-Methyl-5-(2-phosphoethyl)-thiazole + ADP + H+ | cytosol | 2.7.1.50 | ERR2221153.contigs.RAST.CDS.405 | -
thiazole phosphate synthesis | ATP + L-cysteine + 1-deoxy-D-xylulose 5-phosphate + L-tyrosine → 4-Hydroxy-benzyl alcohol + 4-Methyl-5-(2-phosphoethyl)-thiazole + L-alanine + AMP + CO2 + H2O + H+ + Diphosphate | cytosol | - | (ERR2221153.contigs.RAST.CDS.136 or ERR2221153.contigs.RAST.CDS.653) and unknown genes | -
Thiamin Pyrophosphokinase (Ec 2.7.6.2) | ATP + Thiamin → AMP + H+ + Thiamine diphosphate | cytosol | 2.7.6.2 | ERR2221153.contigs.RAST.CDS.1145 | -

Subsystem: Thiamine metabolism